Organism: Fuerstiella marisgermanici NH11, genome GCF_001983935.1 (Planctomycetota); 6 of 12 orthologous groups of one pathway present.

- RlmK, 23S rRNA G2069 N7-methylase RlmK or C1962 C5-methylase RlmI (COG1092; EC 2.1.1.264): Fuma_RS25350 (WP_218922298.1, 447 aa), Fuma_RS29105 (WP_077027205.1, 414 aa)
  guanosine(2069) in 23S rRNA + S-adenosyl-L-methionine = N(2)-methylguanosine(2069) in 23S rRNA + S-adenosyl-L-homocysteine + H(+)
- RlmL, 23S rRNA G2445 N2-methylase RlmL (COG0116; EC 2.1.1.173): Fuma_RS25905 (WP_077026679.1, 447 aa)
  guanosine(2445) in 23S rRNA + S-adenosyl-L-methionine = N(2)-methylguanosine(2445) in 23S rRNA + S-adenosyl-L-homocysteine + H(+)
- RlmN, 23S rRNA A2503 and tRNA A37 adenine C2-methylase RlmN (COG0820; EC 2.1.1.192): Fuma_RS10540 (WP_083731950.1, 369 aa), Fuma_RS32530 (WP_218922345.1, 335 aa)
  (1) adenosine(2503) in 23S rRNA + 2 reduced [2Fe-2S]-[ferredoxin] + 2 S-adenosyl-L-methionine = 2-methyladenosine(2503) in 23S rRNA + 5'-deoxyadenosine + L-methionine + 2 oxidized [2Fe-2S]-[ferredoxin] + S-adenosyl-L-homocysteine. (2) adenosine(37) in tRNA + 2 reduced [2Fe-2S]-[ferredoxin] + 2 S-adenosyl-L-methionine = 2-methyladenosine(37) in tRNA + 5'-deoxyadenosine + L-methionine + 2 oxidized [2Fe-2S]-[ferredoxin] + S-adenosyl-L-homocysteine
- RlhA, 23S rRNA C2501 and tRNA U34 5'-hydroxylation protein RlhA/YrrN/YrrO (COG0826): Fuma_RS23365 (WP_229360724.1, 830 aa)
- RluA, 23S rRNA- or tRNA-specific pseudouridine synthase RluA (COG0564; EC 5.4.99.28;EC 5.4.99.29): Fuma_RS02435 (WP_077022728.1, 313 aa), Fuma_RS15520 (WP_077024928.1, 218 aa), Fuma_RS15665 (WP_077028326.1, 242 aa), Fuma_RS15835 (WP_083732085.1, 359 aa), Fuma_RS25355 (WP_077026580.1, 333 aa), Fuma_RS33620 (WP_077027970.1, 627 aa)
  uridine(32) in tRNA = pseudouridine(32) in tRNA; uridine(746) in 23S rRNA = pseudouridine(746) in 23S rRNA
- YhaM, 23S rRNA maturation 3'-5' exoribonuclease YhaM (COG3481): Fuma_RS27380 (WP_077028585.1, 324 aa)
Not found in this genome: RlmE (COG0293), RlmF (COG3129), RlmH (COG1576), RlmJ (COG2961), RlmM (COG2933), MrnC (COG1939)

Pathway or system: 23S rRNA modification.
